Purine nucleoside salvage in Onchocerca flexuosa

Class: Purine metabolism. Proteins placed by automatic annotation (unreviewed entries).

Member: purine-nucleoside phosphorylase (EC 2.4.2.1). Genes: X798_02566 (A0A238BYG9)
  guanosine + phosphate = alpha-D-ribose 1-phosphate + guanine [RHEA:13233]
  inosine + phosphate = alpha-D-ribose 1-phosphate + hypoxanthine [RHEA:27646]
  2'-deoxyinosine + phosphate = 2-deoxy-alpha-D-ribose 1-phosphate + hypoxanthine [RHEA:27750]
  2'-deoxyguanosine + phosphate = 2-deoxy-alpha-D-ribose 1-phosphate + guanine [RHEA:27738]
Member: purine-nucleoside phosphorylase (EC 2.4.2.1). Genes: OFLC_LOCUS7161 (A0A183HI50)
  a purine D-ribonucleoside + phosphate = a purine nucleobase + alpha-D-ribose 1-phosphate [RHEA:19805]
Member: purine-nucleoside phosphorylase (EC 2.4.2.1). Genes: OFLC_LOCUS8661 (A0A183HME8)
  inosine + phosphate = alpha-D-ribose 1-phosphate + hypoxanthine [RHEA:27646]
  guanosine + phosphate = alpha-D-ribose 1-phosphate + guanine [RHEA:13233]
  2'-deoxyguanosine + phosphate = 2-deoxy-alpha-D-ribose 1-phosphate + guanine [RHEA:27738]
  2'-deoxyinosine + phosphate = 2-deoxy-alpha-D-ribose 1-phosphate + hypoxanthine [RHEA:27750]
Member: purine-nucleoside phosphorylase (EC 2.4.2.1). Genes: OFLC_LOCUS1880 (A0A183H320)
  inosine + phosphate = alpha-D-ribose 1-phosphate + hypoxanthine [RHEA:27646]
  guanosine + phosphate = alpha-D-ribose 1-phosphate + guanine [RHEA:13233]
  2'-deoxyinosine + phosphate = 2-deoxy-alpha-D-ribose 1-phosphate + hypoxanthine [RHEA:27750]
  2'-deoxyguanosine + phosphate = 2-deoxy-alpha-D-ribose 1-phosphate + guanine [RHEA:27738]
